# Protein homeostasis > protein quality control > ER Quality Control (ERQC) machinery > calnexin/calreticulin chaperone system > alpha-1,2 exomannosidase (MNL)

Organism: Carica papaya
Source: MapMan bin assignment (PLAZA 5.0)

Genes assigned to this bin (2):
- Cpa.g.sc110.19
- Cpa.g.sc58.25

Identifier: 19.1.1.1.4
Parent bin: Protein homeostasis > protein quality control > ER Quality Control (ERQC) machinery > calnexin/calreticulin chaperone system
